ABC transporters - Bradyrhizobium ontarionense
KEGG pathway boy02010
Organism: Bradyrhizobium ontarionense (Prokaryotes > Bacteria > Alphaproteobacteria > Bradyrhizobium)
The steps and any description are KEGG's general ones. This genome's genes are matched to them by orthology.
Only part of this genome's gene assignments is listed here.
Class: Environmental Information Processing > Membrane transport

Interactions and regulation (reference wiring, genes placed by orthology):
  Key: -> activation, -| inhibition, => induced expression, =| repressed expression, --- binding, -+- dissociation, ..> indirect effect, -/- lost interaction, ... state change.
  Sulfate/Thiosulfate is linked to the complex of LQG66_19420 [cysA] + cysW + cysT (relation type not given)
  Orthophosphate is linked to the complex of pstA + pstC + pstS (relation type not given)
  Nitrate/Nitrite/Cyanate is linked to the complex of ntrB + LQG66_12035 [nrtA] (relation type not given)
  Orthophosphoric monoester is linked to the complex of phnC + phnE + phnD (relation type not given)
  Alkanesulfonate is linked to the complex of LQG66_01925 [ssuB] group (LQG66_01925 [ssuB], LQG66_01985 [ssuB], LQG66_02010 [ssuB], LQG66_17215 [ssuB], LQG66_17285 [ssuB], LQG66_20920 [ssuB], LQG66_24160 [ssuB], LQG66_31485 [ssuB], LQG66_33485 [ssuB]) + ssuC group (ssuC, LQG66_01930 [ssuC], LQG66_01935 [ssuC], LQG66_01990 [ssuC], LQG66_02005 [ssuC], LQG66_17210 [ssuC], LQG66_17280 [ssuC], LQG66_20915 [ssuC], LQG66_24155 [ssuC], LQG66_33490 [ssuC]) + LQG66_01920 [ssuA] group (LQG66_01920 [ssuA], LQG66_01980 [ssuA], LQG66_02000 [ssuA], LQG66_02025 [ssuA], LQG66_17220 [ssuA], LQG66_17275 [ssuA], LQG66_20925 [ssuA], LQG66_24150 [ssuA], LQG66_31470 [ssuA], LQG66_33495 [ssuA], LQG66_37125 [ssuA]) (relation type not given)
  Molybdate is linked to modA/LQG66_32275 [modA] (relation type not given)
  Lipopolysaccharide is linked to the complex of lptB + lptG + lptF (relation type not given)
  Heme is linked to the complex of ccmA + ccmB (relation type not given)
  L-Valine/L-Leucine/L-Isoleucine is linked to the complex of LQG66_19905 [livF] + LQG66_11360 [livG] + LQG66_11650 [livM]/LQG66_26295 [livM] + LQG66_13525 [livH] + LQG66_05140 [livK] group (LQG66_05140 [livK], LQG66_19925 [livK], LQG66_23845 [livK], LQG66_24670 [livK], LQG66_26985 [livK], LQG66_29960 [livK], LQG66_33165 [livK], LQG66_33855 [livK]) (relation type not given)
  Melibiose/Raffinose/Isomaltotriose is linked to LQG66_04275 [msmF] (relation type not given)
  D-Methionine is linked to the complex of LQG66_01880 [metN] + LQG66_01950 [metQ] (relation type not given)
  Urea is linked to the complex of urtE/LQG66_11110 [urtE] + LQG66_11100 [urtB] + urtA (relation type not given)
  Dipeptide/Heme/5-Aminolevulinate is linked to LQG66_15365 [dppB] (relation type not given)
  Phospholipid is linked to LQG66_34810 [mlaF] (relation type not given)
  AI-2/D-Ribose/D-Xylose is linked to the complex of LQG66_00480 [rbsC]/LQG66_06910 [rbsC]/LQG66_31790 [rbsC] + LQG66_06900 [rbsB] group (LQG66_06900 [rbsB], LQG66_12530 [rbsB], LQG66_17370 [rbsB], LQG66_31785 [rbsB], LQG66_32985 [rbsB]) (relation type not given)
  sn-Glycerol 3-phosphate is linked to the complex of ugpE + ugpB (relation type not given)
  Glycerol is linked to LQG66_14580 [glpT] (relation type not given)

Genes:
  LQG66_11360: branched-chain amino acid ABC transporter ATP-binding protein/permease [K01995]
  LQG66_19905: ABC transporter ATP-binding protein [K01996]
  LQG66_13525: ABC transporter permease [K01997]
  LQG66_11650: branched-chain amino acid ABC transporter permease [K01998]
  LQG66_26295: branched-chain amino acid ABC transporter permease [K01998]
  LQG66_05140: ABC transporter substrate-binding protein [K01999]
  LQG66_19925: ABC transporter substrate-binding protein [K01999]
  LQG66_23845: ABC transporter substrate-binding protein [K01999]
  LQG66_24670: ABC transporter substrate-binding protein [K01999]
  LQG66_26985: ABC transporter substrate-binding protein [K01999]
  LQG66_29960: ABC transporter substrate-binding protein [K01999]
  LQG66_33165: ABC transporter substrate-binding protein [K01999]
  LQG66_33855: ABC transporter substrate-binding protein [K01999]
  modA (LQG66_15265): molybdate ABC transporter substrate-binding protein [K02020]
  LQG66_32275: extracellular solute-binding protein [K02020]
  pstC (LQG66_15695): phosphate transport system permease protein [K02037]
  pstA (LQG66_15690): phosphate transport system permease protein [K02038]
  pstS (LQG66_15700): phosphate transport system substrate-binding protein [K02040]
  phnC (LQG66_34485): phosphonate transport system ATP-binding protein [K02041; EC 7.3.2.2]
  phnE (LQG66_34495): phosphonate transport system permease protein [K02042]
  phnE (LQG66_34500): phosphonate transport system permease protein [K02042]
  phnD (LQG66_34490): phosphonate transport system substrate-binding protein [K02044]
  LQG66_19420: sulfate/thiosulfate transport system ATP-binding protein [K02045; EC 7.3.2.3]
  cysT (LQG66_19430): sulfate ABC transporter permease subunit CysT [K02046]
  cysW (LQG66_19425): sulfate ABC transporter permease subunit CysW [K02047]
  LQG66_34810: ATP-binding cassette domain-containing protein [K02065]
  LQG66_01880: methionine ABC transporter ATP-binding protein [K02071]
  LQG66_01950: MetQ/NlpA family ABC transporter substrate-binding protein [K02073]
  ccmA (LQG66_21745): heme exporter protein A [K02193; EC 7.6.2.5]
  ccmB (LQG66_21750): heme exporter protein B [K02194]
  ccmD (LQG66_21760): heme exporter protein D [K02196]
  ugpB (LQG66_22675): sn-glycerol 3-phosphate transport system substrate-binding protein [K05813]
  ugpB (LQG66_26910): sn-glycerol 3-phosphate transport system substrate-binding protein [K05813]
  ugpE (LQG66_22685): sn-glycerol 3-phosphate transport system permease protein [K05815]
  LQG66_00455: cyclic peptide export ABC transporter [K06160]
  lptB (LQG66_22725): lipopolysaccharide export system ATP-binding protein [K06861; EC 7.5.2.5]
  lptF (LQG66_02865): lipopolysaccharide export system permease protein [K07091]
  ftsE (LQG66_29060): cell division transport system ATP-binding protein [K09812]
  LQG66_04275: sugar ABC transporter permease [K10118]
  LQG66_06900: sugar ABC transporter substrate-binding protein [K10439]
  LQG66_12530: sugar-binding protein [K10439]
  LQG66_17370: ABC transporter substrate-binding protein [K10439]
  LQG66_31785: sugar ABC transporter substrate-binding protein [K10439]
  LQG66_32985: sugar-binding protein [K10439]
  LQG66_00480: ABC transporter permease [K10440]
  LQG66_06910: ABC transporter permease [K10440]
  LQG66_31790: ABC transporter permease [K10440]
  LQG66_21175: peptidase domain-containing ABC transporter [K11004]
  lptG (LQG66_02860): lipopolysaccharide export system permease protein [K11720]
  urtA (LQG66_26595): urea ABC transporter substrate-binding protein [K11959]
  LQG66_11100: branched-chain amino acid ABC transporter permease [K11960]
  LQG66_11110: ABC transporter ATP-binding protein [K11963]
  urtE (LQG66_26615): urea ABC transporter ATP-binding subunit UrtE [K11963]
  LQG66_15365: ABC transporter permease subunit [K12369]
  LQG66_19765: ABC transporter ATP-binding protein [K13896]
  LQG66_01920: sulfonate transport system substrate-binding protein [K15553]
  LQG66_01980: sulfonate transport system substrate-binding protein [K15553]
  LQG66_02000: sulfonate transport system substrate-binding protein [K15553]
  LQG66_02025: sulfonate transport system substrate-binding protein [K15553]
  LQG66_17220: sulfonate transport system substrate-binding protein [K15553]
  LQG66_17275: sulfonate transport system substrate-binding protein [K15553]
  LQG66_20925: sulfonate transport system substrate-binding protein [K15553]
  LQG66_24150: sulfonate transport system substrate-binding protein [K15553]
  LQG66_31470: sulfonate transport system substrate-binding protein [K15553]
  LQG66_33495: sulfonate transport system substrate-binding protein [K15553]
  LQG66_37125: sulfonate transport system substrate-binding protein [K15553]
  LQG66_01930: sulfonate transport system permease protein [K15554]
  LQG66_01935: sulfonate transport system permease protein [K15554]
  LQG66_01990: sulfonate transport system permease protein [K15554]
  LQG66_02005: sulfonate transport system permease protein [K15554]
  LQG66_17210: sulfonate transport system permease protein [K15554]
  LQG66_17280: sulfonate transport system permease protein [K15554]
  LQG66_20915: sulfonate transport system permease protein [K15554]
  LQG66_24155: sulfonate transport system permease protein [K15554]
  ssuC (LQG66_31480): aliphatic sulfonate ABC transporter permease SsuC [K15554]
  LQG66_33490: sulfonate transport system permease protein [K15554]
  LQG66_01925: sulfonate transport system ATP-binding protein [K15555; EC 7.6.2.14]
  LQG66_01985: sulfonate transport system ATP-binding protein [K15555; EC 7.6.2.14]
  LQG66_02010: sulfonate transport system ATP-binding protein [K15555; EC 7.6.2.14]
  LQG66_17215: sulfonate transport system ATP-binding protein [K15555; EC 7.6.2.14]
  LQG66_17285: sulfonate transport system ATP-binding protein [K15555; EC 7.6.2.14]
  LQG66_20920: sulfonate transport system ATP-binding protein [K15555; EC 7.6.2.14]
  LQG66_24160: sulfonate transport system ATP-binding protein [K15555; EC 7.6.2.14]
  LQG66_31485: sulfonate transport system ATP-binding protein [K15555; EC 7.6.2.14]
  LQG66_33485: sulfonate transport system ATP-binding protein [K15555; EC 7.6.2.14]
  LQG66_12035: ABC transporter substrate-binding protein [K15576]
  ntrB (LQG66_12030): nitrate/nitrite transport system permease protein [K15577]
  ntrB (LQG66_36510): nitrate/nitrite transport system permease protein [K15577]
  LQG66_14580: ABC transporter ATP-binding protein [K17325]
  LQG66_19435: sulfate/thiosulfate transport system substrate-binding protein [K23163]
  LQG66_00775: ABC transporter ATP-binding protein/permease [K24821]
